Succinyl-CoA degradation in Lachnellula hyalina

Class: Ketone metabolism. Proteins placed by automatic annotation (unreviewed entries).

Sub-pathway: acetoacetyl-CoA from succinyl-CoA
Step 1 of 1: 3-oxoacid CoA-transferase (EC 2.8.3.5). Genes: OXCT1_0 (LHYA1_G006916, A0A8H8QXW0), OXCT1_1 (LHYA1_G004297, A0A8H8R023)
  a 3-oxo acid + succinyl-CoA = a 3-oxoacyl-CoA + succinate [RHEA:24564]
